A KEGG organism pathway
Organism: Chromohalobacter canadensis (Prokaryotes > Bacteria > other Gammaproteobacteria > Chromohalobacter)
Genes are placed on KEGG's reference pathway by orthology. The organism may not use every step.

[Reactions]
- 3,4-Dihydroxybenzoate => 3-Carboxy-cis,cis-muconate. 3,4-Dihydroxybenzoate + Oxygen <=> 3-Carboxy-cis,cis-muconate (R01631, EC 1.13.11.3). Catalysed by protocatechuate 3,4-dioxygenase, alpha subunit: pcaG (SR908_06705); protocatechuate 3,4-dioxygenase, beta subunit: pcaH (SR908_06710).
- 3-Hydroxybenzoate => 3,4-Dihydroxybenzoate. 3-Hydroxybenzoate + Oxygen + NADPH + H+ <=> 3,4-Dihydroxybenzoate + NADP+ + H2O (R01628, EC 1.14.13.23). Catalysed by 3-hydroxybenzoate 4-monooxygenase: SR908_06545.
- Salicylate => Catechol. Salicylate + Oxygen + NADH + H+ <=> Catechol + CO2 + NAD+ + H2O (R00818, EC 1.14.13.1). Catalysed by salicylate hydroxylase: salA (SR908_06585).
- 1-Hydroxy-2-naphthoate <=> Naphthalene-1,2-diol. 1-Hydroxy-2-naphthoate + NADH + H+ + Oxygen <=> Naphthalene-1,2-diol + CO2 + NAD+ + H2O (R05632, EC 1.14.13.1). Catalysed by salicylate hydroxylase: salA.

[Compounds on the reference map, across all species]
Catechol; 3,4-Dihydroxybenzoate; 3-Hydroxybenzoate; Salicylate; 3-Carboxy-cis,cis-muconate; 3-(2-Hydroxyphenyl)propanoate; Indanone; Phthalate; Dihydrocoumarin; Naphthalene-1,2-diol; 2-Carboxybenzaldehyde; Phenanthrene-3,4-diol; 1-Hydroxy-2-naphthoate; 3,4-Dihydroxyphthalate; 4,5-Dihydroxyphthalate; (+)-cis-3,4-Dihydrophenanthrene-3,4-diol; 4-Carboxy-2-hydroxymuconate semialdehyde; cis-4,5-Dihydroxycyclohexa-1(6),2-diene-1,2-dicarboxylate; (3S,4R)-3,4-Dihydroxycyclohexa-1,5-diene-1,4-dicarboxylate; Terephthalate; 4-Hydroxyphthalate; Fluoren-9-ol; Fluoren-9-one; Benzo[a]pyrene; Fluorene; 3,4-Dihydroxyfluorene; 2-Hydroxy-4-(1-oxo-1,3-dihydro-2H-inden-2-ylidene)-but-2-enoic acid; 2-Formyl-1-indanone; 3-Hydroxy-1-indanone; (+)-(3S,4R)-cis-3,4-Dihydroxy-3,4-dihydrofluorene; 3,4-Dihydroxy-3,4-dihydro-9-fluorenone; 4-Hydroxy-9-fluorenone; 1,2-Dihydroxyfluorene; 2-Hydroxy-4-(2-oxo-1,3-dihydro-2H-inden-1-ylidene)but-2-enoic acid; 1-Formyl-2-indanone; 2-Indanone; 3-Isochromanone; Phenanthrene; 2-Hydroxy-2H-benzo[h]chromene-2-carboxylate; cis-4-(1'-Hydroxynaphth-2'-yl)-2-oxobut-3-enoate; 1-Hydroxy-2-naphthaldehyde; trans-9(S),10(S)-Dihydrodiolphenanthrene; Phenanthrene-9,10-oxide; 9-Hydroxyphenanthrene; Phenanthrene-1,2-oxide; 1-Phenanthrol; 1-Methoxyphenanthrene; Anthracene; Pyrene; 1-Hydroxypyrene; (3Z)-4-(2-Carboxyphenyl)-2-oxobut-3-enoate; Anthracene-cis-1,2-dihydrodiol; 1,2-Anthracenediol; Anthracene-9,10-dihydrodiol; 9,10-Dihydroxyanthracene; Anthraquinone; 1-Methoxy-2-hydroxyanthracene; 3-(2-Carboxyvinyl)naphthalene-2-carboxylic acid; 4-(3-Hydroxy-2-naphthyl)-2-oxobut-3-enoic acid; 6,7-Benzocoumarin; 3-Hydroxy-2-naphthoate; 2,3-Dihydroxynaphthalene; 3-[6-(Carboxymethylene)cyclohexa-2,4-dien-1-ylidene]-2-oxopropanate; 1,2-Dihydrophthalic acid; 1-Hydro-1,1a-dihydroxy-9-fluorenone; 2,3-Dihydroxy-2'-carboxybiphenyl; 2-Hydroxy-6-oxo-6-(2-carboxyphenyl)-hexa-2,4-dienoate; cis-4,5-Dihydroxy-4,5-dihydropyrene; 4,5-Dihydroxypyrene; Pyrene-4,5-dione; Phenanthrene-4,5-dicarboxylate; Phenanthrene-4-carboxylate; Pyrene-4,5-oxide; trans-4,5-Dihydroxy-4,5-dihydropyrene; cis-3,4-Phenanthrenedihydrodiol-4-carboxylate; Pyrene-1,6-dione; Pyrene-1,8-dione; 1-Methoxypyrene; 1,6-Dimethoxypyrene; 1-Hydroxy-6-methoxypyrene; 1-Methoxypyrene-6,7-oxide; 1,6-Dihydroxypyrene; 1,8-Dihydroxypyrene; 1-Hydroxypyrene-6,7-oxide; 1-Hydroxypyrene-7,8-oxide; Pyrene-1,2-oxide; 1-Pyrenylsulfate; Benzo[a]pyrene-cis-4,5-dihydrodiol; cis-4-(7-Hydroxtpyren-8-yl)-2-oxobut-3-enoate; cis-4-(8-Hydroxypyren-7-yl)-2-oxobut-3-enoate; 7,8-Dihydropyrene-8-carboxylate; 7,8-Dihydropyrene-7-carboxylate; Benzo[a]pyrene-cis-7,8-dihydrodiol; Benzo[a]pyrene-cis-9,10-dihydrodiol; 4,5-Chrysenedicarboxylate; 9,10-Dihydroxybenzo[a]pyrene; 4,5-Dihydroxybenzo[a]pyrene; 11,12-Dihydroxybenzo[a]pyrene; 10-Oxabenzo[def]chrysen-9-one; 5-Chrysenecarboxylate; 4-Chrysenecarboxylate; Benzo[a]pyrene-cis-11,12-dihydrodiol; Benzo[a]pyrene-trans-11,12-dihydrodiol; Benzo[a]pyrene-11,12-epoxide; Phthalate 3,4-cis-dihydrodiol; 4-(2-Hydroxyethoxycarbonyl)benzoate; Poly(ethylene terephthalate)

Name of this pathway: Polycyclic aromatic hydrocarbon degradation - Chromohalobacter canadensis
KEGG pathway ccag00624
Class: Metabolism > Xenobiotics biodegradation and metabolism

[Related pathways]
- Benzoate degradation; Naphthalene degradation
